Organism: Mycolicibacterium hassiacum DSM 44199. Proteins placed by automatic annotation (unreviewed entries).

Sub-pathway: alpha-ribazole from 5,6-dimethylbenzimidazole
Step 1 of 2: nicotinate-nucleotide--dimethylbenzimidazole phosphoribosyltransferase (EC 2.4.2.21). Genes: cobT (C731_2674, K5B8A1)
  5,6-dimethylbenzimidazole + nicotinate beta-D-ribonucleotide = alpha-ribazole 5'-phosphate + nicotinate + H(+) [RHEA:11196]

Pathway: alpha-ribazole biosynthesis (nucleoside biosynthesis) in Mycolicibacterium hassiacum DSM 44199.
